Fatty acid biosynthesis in Cyanothece sp. PCC 7425
Subsystem of KBase model GCF_000022045.1, a genome-scale metabolic model of Cyanothece sp. PCC 7425. It holds 30 reactions and 23 genes.
The model file names no subsystems; reactions are grouped by the subsystem or pathway that their identifiers have in BiGG, VMH, KEGG or MetaCyc, so a group may be only a fragment of its pathway.

- ATP + H2CO3 + Holo-[carboxylase] <-> ADP + Phosphate + H+ + Carboxybiotin-carboxyl-carrier protein in the cytosol. biotin-carboxyl-carrier-protein:carbon-dioxide ligase (ADP-forming) (EC 6.3.4.14), encoded by CYAN7425_RS06315 and CYAN7425_RS02350.
- NADH + 2 H+ + (2E)-Dodecenoyl-[acp] -> NAD + Dodecanoyl-ACP in the cytosol. Dodecanoyl-[acyl-carrier protein]:malonyl-CoA C-acyltransferase(decarboxylating, oxoacyl- and enoyl-reducing) (EC 1.3.1.9, 2.3.1.86), encoded by CYAN7425_RS20015.
- Dodecanoyl-ACP + Malonyl-acyl-carrierprotein- -> CO2 + 3-oxotetradecanoyl-acp + ACP in the cytosol. dodecanoyl-[acyl-carrier-protein]:malonyl-[acyl-carrier-protein] C-acyltransferase (decarboxylating) (EC 2.3.1.179, 2.3.1.180, 2.3.1.41), encoded by CYAN7425_RS11330 and CYAN7425_RS13210 and CYAN7425_RS05145 and CYAN7425_RS21140.
- NADP + HMA <-> NADPH + 3-oxotetradecanoyl-acp in the cytosol. (3R)-3-Hydroxytetradecanoyl-[acyl-carrier-protein]:NADP+ oxidoreductase (EC 1.1.1.100, 2.3.1.85, 2.3.1.86), encoded by CYAN7425_RS15195 and CYAN7425_RS07825 and CYAN7425_RS26095 and CYAN7425_RS25655 and CYAN7425_RS00745 and CYAN7425_RS20800 and CYAN7425_RS08360 and CYAN7425_RS18895.
- CoA + H+ + hexadecanoyl-acp <-> Palmitoyl-CoA + ACP in the cytosol. [Acyl-carrier-protein] acetyltransferase, encoded by CYAN7425_RS13220 and CYAN7425_RS18580.
- H+ + Malonyl-CoA + ACP <-> CoA + Malonyl-acyl-carrierprotein- in the cytosol. Malonyl-CoA:[acyl-carrier-protein] S-malonyltransferase (EC 2.3.1.39, 2.3.1.85, 2.3.1.86), encoded by CYAN7425_RS13220 and CYAN7425_RS18580.
- Butyryl-ACP + Malonyl-acyl-carrierprotein- -> CO2 + 3-Oxohexanoyl-[acp] + ACP in the cytosol. butyryl-[acyl-carrier protein]:malonyl-[acyl-carrier-protein] C-acyltransferase (decarboxylating) (EC 2.3.1.179, 2.3.1.180, 2.3.1.41), encoded by CYAN7425_RS11330 and CYAN7425_RS13210 and CYAN7425_RS05145 and CYAN7425_RS21140.
- NADP + D-3-Hydroxyhexanoyl-[acp] <-> NADPH + 3-Oxohexanoyl-[acp] in the cytosol. (3R)-3-Hydroxyhexanoyl-[acyl-carrier-protein]:NADP+ oxidoreductase (EC 1.1.1.100, 2.3.1.85, 2.3.1.86), encoded by CYAN7425_RS15195 and CYAN7425_RS07825 and CYAN7425_RS26095 and CYAN7425_RS25655 and CYAN7425_RS00745 and CYAN7425_RS20800 and CYAN7425_RS08360 and CYAN7425_RS18895.
- Acetyl-CoA + ACP <-> CoA + Acetyl-ACP in the cytosol. acetyl-CoA:[acyl-carrier-protein] S-acetyltransferase (EC 2.3.1.179, 2.3.1.180, 2.3.1.38), encoded by CYAN7425_RS11330 and CYAN7425_RS13210 and CYAN7425_RS05145 and CYAN7425_RS21140.
- Malonyl-acyl-carrierprotein- + Acetyl-ACP -> CO2 + Acetoacetyl-ACP + ACP in the cytosol. Acyl-[acyl-carrier-protein]:malonyl-[acyl-carrier-protein] C-acyltransferase (decarboxylating) (EC 2.3.1.179, 2.3.1.180, 2.3.1.41), encoded by CYAN7425_RS11330 and CYAN7425_RS13210 and CYAN7425_RS05145 and CYAN7425_RS21140.
- NADP + (R)-3-Hydroxybutanoyl-[acyl-carrier protein] <-> NADPH + Acetoacetyl-ACP in the cytosol. (3R)-3-Hydroxybutanoyl-[acyl-carrier protein]:NADP+ oxidoreductase (EC 1.1.1.100, 2.3.1.85, 2.3.1.86), encoded by CYAN7425_RS15195 and CYAN7425_RS07825 and CYAN7425_RS26095 and CYAN7425_RS25655 and CYAN7425_RS20800 and CYAN7425_RS00745 and CYAN7425_RS08360 and CYAN7425_RS18895.
- H2O + 2 NADP + CO2 + Myristoyl-ACP + ACP -> 2 NADPH + 2 H+ + Dodecanoyl-ACP + Malonyl-acyl-carrierprotein- in the cytosol. fatty-acyl-ACP synthase (n-C14:0ACP), mitochondrial, no gene assigned.
- H+ + Hexanoyl-ACP + Malonyl-acyl-carrierprotein- -> CO2 + 3-oxooctanoyl-acp + ACP in the cytosol. hexanoyl-[acyl-carrier protein]:malonyl-[acyl-carrier-protein] C-acyltransferase (decarboxylating) (EC 2.3.1.179, 2.3.1.180, 2.3.1.41), encoded by CYAN7425_RS11330 and CYAN7425_RS13210 and CYAN7425_RS05145 and CYAN7425_RS21140.
- NADP + (R)-3-Hydroxyoctanoyl-[acyl-carrier protein] <-> NADPH + H+ + 3-oxooctanoyl-acp in the cytosol. (3R)-3-Hydroxyoctanoyl-[acyl-carrier-protein]:NADP+ oxidoreductase (EC 1.1.1.100, 2.3.1.85, 2.3.1.86), encoded by CYAN7425_RS15195 and CYAN7425_RS07825 and CYAN7425_RS26095 and CYAN7425_RS20800 and CYAN7425_RS00745 and CYAN7425_RS25655 and CYAN7425_RS08360 and CYAN7425_RS18895.
- Decanoyl-ACP + Malonyl-acyl-carrierprotein- -> CO2 + 3-oxododecanoyl-acp + ACP in the cytosol. Decanoyl-[acyl-carrier protein]:malonyl-[acyl-carrier-protein] C-acyltransferase (decarboxylating) (EC 2.3.1.179, 2.3.1.180, 2.3.1.41), encoded by CYAN7425_RS11330 and CYAN7425_RS13210 and CYAN7425_RS05145 and CYAN7425_RS21140.
- NADP + D-3-Hydroxydodecanoyl-[acp] <-> NADPH + 3-oxododecanoyl-acp in the cytosol. (3R)-3-Hydroxydodecanoyl-[acyl-carrier-protein]:NADP+ oxidoreductase (EC 1.1.1.100, 2.3.1.85, 2.3.1.86), encoded by CYAN7425_RS15195 and CYAN7425_RS07825 and CYAN7425_RS26095 and CYAN7425_RS20800 and CYAN7425_RS00745 and CYAN7425_RS25655 and CYAN7425_RS08360 and CYAN7425_RS18895.
- Myristoyl-ACP + Malonyl-acyl-carrierprotein- -> CO2 + 3-oxohexadecanoyl-acp + ACP in the cytosol. Tetradecanoyl-[acyl-carrier protein]:malonyl-[acyl-carrier-protein] C-acyltransferase (decarboxylating) (EC 2.3.1.179, 2.3.1.180, 2.3.1.41), encoded by CYAN7425_RS11330 and CYAN7425_RS13210 and CYAN7425_RS05145 and CYAN7425_RS21140.
- NADP + R-3-hydroxypalmitoyl-acyl-carrierprotein- <-> NADPH + 3-oxohexadecanoyl-acp in the cytosol. (3R)-3-Hydroxypalmitoyl-[acyl-carrier-protein]:NADP+ oxidoreductase (EC 1.1.1.100, 2.3.1.85, 2.3.1.86), encoded by CYAN7425_RS15195 and CYAN7425_RS07825 and CYAN7425_RS26095 and CYAN7425_RS25655 and CYAN7425_RS00745 and CYAN7425_RS20800 and CYAN7425_RS08360 and CYAN7425_RS18895.
- Octanoyl-ACP + Malonyl-acyl-carrierprotein- -> CO2 + 3-oxodecanoyl-acp + ACP in the cytosol. Octanoyl-[acyl-carrier protein]:malonyl-[acyl-carrier-protein] C-acyltransferase (decarboxylating) (EC 2.3.1.179, 2.3.1.180, 2.3.1.41), encoded by CYAN7425_RS11330 and CYAN7425_RS13210 and CYAN7425_RS05145 and CYAN7425_RS21140.
- NADP + (R)-3-Hydroxydecanoyl-[acyl-carrier protein] <-> NADPH + H+ + 3-oxodecanoyl-acp in the cytosol. (3R)-3-Hydroxydecanoyl-[acyl-carrier-protein]:NADP+ oxidoreductase (EC 1.1.1.100, 2.3.1.85, 2.3.1.86), encoded by CYAN7425_RS15195 and CYAN7425_RS07825 and CYAN7425_RS26095 and CYAN7425_RS20800 and CYAN7425_RS00745 and CYAN7425_RS25655 and CYAN7425_RS08360 and CYAN7425_RS18895.
- NADH + 2 H+ + (2E)-Decenoyl-[acp] -> NAD + Decanoyl-ACP in the cytosol. Decanoyl-[acyl-carrier protein]:malonyl-CoA C-acyltransferase(decarboxylating, oxoacyl- and enoyl-reducing) (EC 1.3.1.9, 2.3.1.86), encoded by CYAN7425_RS20015.
- NADH + 2 H+ + But-2-enoyl-[acyl-carrier protein] -> NAD + Butyryl-ACP in the cytosol. Butyryl-[acyl-carrier protein]:malonyl-CoA C-acyltransferase(decarboxylating, oxoacyl- and enoyl-reducing) (EC 1.3.1.9, 2.3.1.86), encoded by CYAN7425_RS20015.
- NADH + H+ + (2E)-Octadecenoyl-[acp] <-> NAD + Stearoyl-[acyl-carrier protein] in the cytosol. rxn07579 (EC 1.3.1.-, 1.3.1.9), encoded by CYAN7425_RS20015.
- ATP + CoA + hexadecenoate -> PPi + AMP + Hexadecenoyl-CoA in the cytosol. fatty-acid--CoA ligase (hexadecenoate), peroxisomal, encoded by CYAN7425_RS14055 and CYAN7425_RS13165 and CYAN7425_RS25625 and CYAN7425_RS23435 and CYAN7425_RS05555.
- NADH + H+ + (2E)-Octenoyl-[acp] -> NAD + Octanoyl-ACP in the cytosol. Octanoyl-[acyl-carrier protein]:malonyl-CoA C-acyltransferase(decarboxylating, oxoacyl- and enoyl-reducing) (EC 1.3.1.9, 2.3.1.86), encoded by CYAN7425_RS20015.
- ATP + CoA + Palmitate -> PPi + AMP + H+ + Palmitoyl-CoA in the cytosol. Palmitate:CoA ligase (AMP-forming) (EC 6.2.1.3), encoded by CYAN7425_RS14055 and CYAN7425_RS13165 and CYAN7425_RS25625 and CYAN7425_RS23435 and CYAN7425_RS05555.
- ATP + Acetyl-CoA + H2CO3 <-> ADP + Phosphate + H+ + Malonyl-CoA in the cytosol. Acetyl-CoA:carbon-dioxide ligase (ADP-forming) (EC 6.4.1.2), encoded by CYAN7425_RS10310.
- NADH + H+ + (2E)-Hexadecenoyl-[acp] -> NAD + hexadecanoyl-acp in the cytosol. Hexadecanoyl-[acyl-carrier protein]:malonyl-CoA C-acyltransferase(decarboxylating, oxoacyl- and enoyl-reducing) (EC 1.3.1.9, 2.3.1.86), encoded by CYAN7425_RS20015.
- NADH + 2 H+ + (2E)-Tetradecenoyl-[acp] -> NAD + Myristoyl-ACP in the cytosol. Tetradecanoyl-[acyl-carrier protein]:malonyl-CoA C-acyltransferase(decarboxylating, oxoacyl- and enoyl-reducing) (EC 1.3.1.9, 2.3.1.86), encoded by CYAN7425_RS20015.
- NADH + H+ + (2E)-Hexenoyl-[acp] -> NAD + Hexanoyl-ACP in the cytosol. Hexanoyl-[acyl-carrier protein]:malonyl-CoA C-acyltransferase(decarboxylating, oxoacyl- and enoyl-reducing) (EC 1.3.1.9, 2.3.1.86), encoded by CYAN7425_RS20015.

Genes: CYAN7425_RS11330, CYAN7425_RS13210, CYAN7425_RS05145, CYAN7425_RS21140, CYAN7425_RS06315, CYAN7425_RS02350, CYAN7425_RS20015, CYAN7425_RS13220, CYAN7425_RS18580, CYAN7425_RS15195, CYAN7425_RS07825, CYAN7425_RS26095, CYAN7425_RS25655, CYAN7425_RS00745, CYAN7425_RS20800, CYAN7425_RS08360, CYAN7425_RS18895, CYAN7425_RS14055, CYAN7425_RS13165, CYAN7425_RS25625, CYAN7425_RS23435, CYAN7425_RS05555, CYAN7425_RS10310